One subsystem of EMBL GEMs Verrucosispora sediminis CGMCC 4 3550, a genome-scale metabolic model of Verrucosispora sediminis CGMCC 4 3550: 5 reactions and 2 genes.
The model file names no subsystems; reactions are grouped by the subsystem or pathway that their identifiers have in BiGG, VMH, KEGG or MetaCyc, so a group may be only a fragment of its pathway.

reaction | equation | compartment | EC | gene rule | PMID
Palmitoyl CoA desaturase  n C160CoA   n C161CoA | H+ + NADPH + O2 + Palmitoyl-CoA (n-C16:0CoA) → 2 H2O + Hexadecenoyl-CoA (n-C16:1CoA) + NADP+ | cytosol | 1.14.19.1 | WP_093402278.1 | -
Fatty acid synthase  n C140 | Dodecanoate (n-C12:0) + 3 H+ + Malonyl-CoA + 2 NADPH → CO2 + CoA + H2O + 2 NADP+ + Tetradecanoate (n-C14:0) | cytosol | 2.3.1.85 | WP_093401315.1 | -
PLIPA1E160 | H2O + Phosphatidylethanolamine (dihexadecanoyl, n-C16:0) → 2-Acyl-sn-glycero-3-phosphoethanolamine (n-C16:0) + H+ + Hexadecanoate (n-C16:0) | cytosol | 3.1.1.32 | - | -
PLIPA1E180 | H2O + Phosphatidylethanolamine (dioctadecanoyl, n-C18:0) → 2-Acyl-sn-glycero-3-phosphoethanolamine (n-C18:0) + H+ + Octadecanoate (n-C18:0) | cytosol | 3.1.1.32 | - | -
FAS200 | 3 H+ + Malonyl-CoA + 2 NADPH + Octadecanoate (n-C18:0) → CO2 + CoA + H2O + 2 NADP+ + Arachidic acid | cytosol | - | - | -

Genes: WP_093402278.1, WP_093401315.1

Subsystem: Fatty Acid Metabolism